Organism: Lwoffella lincolnii. Proteins placed by automatic annotation (unreviewed entries).

Sub-pathway: CDP-diacylglycerol from sn-glycerol 3-phosphate
Step 1 of 3: glycerol-3-phosphate 1-O-acyltransferase (EC 2.3.1.15). Genes: B0682_08695 (A0A1T0CBF0)
  sn-glycerol 3-phosphate + an acyl-CoA = a 1-acyl-sn-glycero-3-phosphate + CoA [RHEA:15325]
Step 3 of 3: phosphatidate cytidylyltransferase (EC 2.7.7.41). Genes: B0682_04350 (A0A1T0CI71)
  a 1,2-diacyl-sn-glycero-3-phosphate + CTP + H(+) = a CDP-1,2-diacyl-sn-glycerol + diphosphate [RHEA:16229]

Pathway: CDP-diacylglycerol biosynthesis (phospholipid metabolism) in Lwoffella lincolnii.
